Organism: Arenimonas metalli CF5-1. Proteins placed by automatic annotation (unreviewed entries).

Sub-pathway: L-threonine from L-aspartate
Step 2 of 5: aspartate-semialdehyde dehydrogenase (EC 1.2.1.11). Genes: asd (N787_00140, A0A091BVM1)
  L-aspartate 4-semialdehyde + phosphate + NADP(+) = 4-phospho-L-aspartate + NADPH + H(+) [RHEA:24284]
Step 3 of 5: homoserine dehydrogenase (EC 1.1.1.3). Genes: N787_12455 (A0A091BMN0)
  L-homoserine + NAD(+) = L-aspartate 4-semialdehyde + NADH + H(+) [RHEA:15757]
  L-homoserine + NADP(+) = L-aspartate 4-semialdehyde + NADPH + H(+) [RHEA:15761]
Step 4 of 5: homoserine kinase (EC 2.7.1.39). Genes: thrB (N787_13120, A0A091B3C1)
  L-homoserine + ATP = O-phospho-L-homoserine + ADP + H(+) [RHEA:13985]

Not placed at a step:
Other members. Genes: N787_12340 (A0A091AZJ9)

Pathway: L-threonine biosynthesis (amino-acid biosynthesis) in Arenimonas metalli CF5-1.
